Pathway: Peroxisome - Serratia surfactantfaciens
KEGG pathway ssur04146
Organism: Serratia surfactantfaciens (Prokaryotes > Bacteria > Enterobacteria > Serratia)
Derived from the reference map by orthology, which does not show that the pathway is active here.
Only part of this genome's gene assignments is listed here.
Class: Cellular Processes > Transport and catabolism

Genes:
* ATE40_006810: NADP-dependent isocitrate dehydrogenase [K00031; EC 1.1.1.42]
* ATE40_000290: long-chain fatty acid--CoA ligase [K01897; EC 6.2.1.3]
* ATE40_009030: long-chain-fatty-acid--CoA ligase [K01897; EC 6.2.1.3]
* ATE40_010485: long-chain-fatty-acid--CoA ligase [K01897; EC 6.2.1.3]
* nudC (ATE40_022205): NAD+ diphosphatase [K03426; EC 3.6.1.22]
* ATE40_013585: catalase [K03781; EC 1.11.1.6]
